Neisseria sp. 23W00296
======================

Carbohydrate-active enzymes of this genome, by CAZy family (locus or protein name [GenBank protein]).
Taxonomy ID: 3373603
Lineage: cellular organisms; Bacteria; Pseudomonadati; Pseudomonadota; Betaproteobacteria; Neisseriales; Neisseriaceae; Neisseria; unclassified Neisseria
Glycoside Hydrolases (GH) in 8 proteins; GlycosylTransferases (GT) in 20 proteins; Carbohydrate Esterases (CE) in 1 proteins; Carbohydrate-Binding Modules (CBM) in 4 proteins

GH3
  ACG2K1_00130 (NagZ) [XKD85615.1]
GH23
  ACG2K1_09015 [XKD84981.1]
  ACG2K1_02375 [XKD86017.1]
  ACG2K1_03940 [XKD86315.1]
GH23+CBM50+CBM50+CBM50
  ACG2K1_08400 [XKD84865.1]
GH102
  ACG2K1_11615 [XKD85446.1]
GH103
  ACG2K1_05815 (MltB) [XKD86650.1]
GHnc
  ACG2K1_10550 [XKD85260.1]
GT2
  ACG2K1_06715 [XKD84556.1]
  ACG2K1_08065 [XKD84804.1]
  ACG2K1_07925 [XKD84779.1]
GT4
  ACG2K1_11465 [XKD85422.1]
  ACG2K1_01960 (fragment) [XKD85949.1]
  ACG2K1_01330 [XKD85841.1]
  ACG2K1_00280 [XKD85643.1]
GT9
  ACG2K1_04850 [XKD86478.1]
  ACG2K1_07975 (WaaF) [XKD84789.1]
  ACG2K1_12080 (WaaC) [XKD85527.1]
GT19
  ACG2K1_00270 (LpxB) [XKD85641.1]
GT28
  ACG2K1_10145 (MurG) [XKD85188.1]
GT30
  ACG2K1_09625 (WaaA) [XKD85091.1]
GT51
  ACG2K1_08705 [XKD84920.1]
  ACG2K1_11085 (MtgA) [XKD85352.1]
GT104
  ACG2K1_03555 (EarP) [XKD86243.1]
GT107+GT107
  ACG2K1_01965 [XKD85950.1]
GT119
  ACG2K1_03385 (RodA) [XKD86212.1]
  ACG2K1_10150 (FtsW) [XKD85189.1]
GTnc
  ACG2K1_01950 [XKD85947.1]
CE11
  ACG2K1_12055 (LpxC) [XKD85522.1]
CBM50
  ACG2K1_09245 [XKD85023.1]
  ACG2K1_01540 [XKD85878.1]
  ACG2K1_03140 [XKD86167.1]